KBTBD8: predicted functional interactions
Reactome functional interaction network. Organism: Homo sapiens.

KBTBD8 has a predicted functional interaction (classifier score) with KLHL29 (0.93).